EMBL GEMs Aquimarina macrocephali JAMB N27: TCA cycle
Organism: Aquimarina macrocephali JAMB N27
3 reactions and 4 genes.
The model file names no subsystems; reactions are grouped by the subsystem or pathway that their identifiers have in BiGG, VMH, KEGG or MetaCyc, so a group may be only a fragment of its pathway.

1. Pyruvate carboxylase (PC), EC 6.4.1.1
   ATP + Bicarbonate + Pyruvate => ADP + H+ + Oxaloacetate + Phosphate  (cytosol)
   Genes: WP_024770728.1

2. Pyruvate dehydrogenase (dihydrolipoamide dehydrogenase) reversible (PDHcr), EC 1.8.1.4
   NAD+ + Dihydrolipoamide => H+ + NADH + Lipoamide  (cytosol)
   Genes: WP_024770076.1 or WP_024770448.1

3. Oxoglutarate dehydrogenase (lipoamide) (AKGDa), EC 1.2.4.2
   2-Oxoglutarate + H+ + Lipoamide <=> CO2 + S Succinyldihydrolipoamide  (cytosol)
   Genes: WP_024772434.1

Genes: WP_024772434.1, WP_024770728.1, WP_024770076.1, WP_024770448.1